Organism: Tarenaya hassleriana
Source: MapMan bin assignment (PLAZA 5.0)

Genes assigned to this bin (1):
- THA.LOC104818425

MapMan bin: Cell cycle organisation > DNA replication > elongation > DNA polymerase delta complex > component POLD1
Identifier: 13.2.3.2.1
Parent bin: Cell cycle organisation > DNA replication > elongation > DNA polymerase delta complex
